# Cell wall organisation > hemicellulose > heteromannan > biosynthesis > mannan synthase activities > mannan synthase (CSLA)

Organism: Anthoceros agrestis
Source: MapMan bin assignment (PLAZA 5.0)

Genes assigned to this bin (1):
- AagrBONN_evm.TU.Sc2ySwM_228.3610

Identifier: 21.2.3.1.1.1
Parent bin: Cell wall organisation > hemicellulose > heteromannan > biosynthesis > mannan synthase activities
